# Chromatin organisation > post-translational histone modification > histone lysine methylation > COMPASS histone trimethylation complex > component RBL

Organism: Coffea canephora
Source: MapMan bin assignment (PLAZA 5.0)

Genes assigned to this bin (1):
- Cc08_g06030

Identifier: 12.3.3.1.2
Parent bin: Chromatin organisation > post-translational histone modification > histone lysine methylation > COMPASS histone trimethylation complex
